Peptidoglycan biosynthesis in Saccharolobus islandicus L.S.2.15
Subsystem of KBase model GCF_000022385.1, a genome-scale metabolic model of Saccharolobus islandicus L.S.2.15. It holds 6 reactions and 4 genes.
The model file names no subsystems; reactions are grouped by the subsystem or pathway that their identifiers have in BiGG, VMH, KEGG or MetaCyc, so a group may be only a fragment of its pathway.

1. UDP-N-acetyl-D-glucosamine:N-acetyl-alpha-D-muramyl(oyl-L-Ala-gamma-D-Glu-L-Lys-D-Ala-D-Ala)-diphosphoundecaprenol 4-beta-N-acetylglucosaminlytransferase, EC 2.4.1.227
   UDP-N-acetylglucosamine + MurAc(oyl-L-Ala-D-gamma-Glu-L-Lys-D-Ala-D-Ala)-diphospho- undecaprenol <=> UDP + Undecaprenyl-diphospho-N-acetylmuramoyl-(N-acetylglucosamine)-L-alanyl-gamma-D-glutamyl-L-lysyl-D-alanyl-D-alanine  (cytosol)
   Genes: LS215_RS01505

2. Undecaprenyl-diphospho-N-acetylmuramoyl-(N-acetylglucosamine)-L-alanyl-gamma-D-glutamyl-L-lysyl-D-alanyl-D-alanine:ammonia ligase (ADP-forming), EC 6.3.5.-
   ATP + NH3 + Undecaprenyl-diphospho-N-acetylmuramoyl-(N-acetylglucosamine)-L-alanyl-gamma-D-glutamyl-L-lysyl-D-alanyl-D-alanine => ADP + Phosphate + H+ + Undecaprenyl-diphospho-N-acetylmuramoyl-(N-acetylglucosamine)-L-alanyl-D-isoglutaminyl-L-lysyl-D-alanyl-D-alanine  (cytosol)
   Genes: LS215_RS01280 and glnA [LS215_RS09310] and LS215_RS14535

3. Undecaprenyl-diphosphate phosphohydrolase, EC 3.6.1.27
   H2O + Bactoprenyl diphosphate => Phosphate + 2 H+ + Undecaprenylphosphate  (cytosol)

4. UDP-N-acetylmuramoyl-L-alanyl-gamma-D-glutamyl-meso-2,6-diaminopimeloyl-D-alanyl-D-alanine:undecaprenyl-phosphate phospho-N-acetylmuramoyl-pentapeptide-transferase, EC 2.7.8.13
   Undecaprenylphosphate + UDP-N-acetylmuramoyl-L-alanyl-D-glutamyl-6-carboxy-L-lysyl-D-alanyl- D-alanine => UMP + Undecaprenyl-diphospho-N-acetylmuramoyl-L-alanyl-D-glutamyl-meso-2-6-diaminopimeloyl-D-alanyl-D-alanine  (cytosol)

5. UDP-N-acetyl-D-glucosamine:undecaprenyl-diphospho-N-acetylmuramoyl-L-alanyl-gamma-D-glutamyl-meso-2,6-diaminopimeloyl-D-alanyl-D-alanine 4-beta-N-acetylglucosaminlytransferase, EC 2.4.1.227
   UDP-N-acetylglucosamine + Undecaprenyl-diphospho-N-acetylmuramoyl-L-alanyl-D-glutamyl-meso-2-6-diaminopimeloyl-D-alanyl-D-alanine <=> UDP + Undecaprenyl-diphospho-N-acetylmuramoyl--N-acetylglucosamine-L-ala-D-glu-meso-2-6-diaminopimeloyl-D-ala-D-ala  (cytosol)
   Genes: LS215_RS01505

6. Undecaprenyl-diphospho-N-acetylmuramoyl-(N-acetylglucosamine)-, EC 6.3.1.2
   ATP + NH3 + Undecaprenyl-diphospho-N-acetylmuramoyl--N-acetylglucosamine-L-ala-D-glu-meso-2-6-diaminopimeloyl-D-ala-D-ala => ADP + Phosphate + H+ + Undecaprenyl-diphospho-N-acetylmuramoyl-(N-acetylglucosamine)-L-alanyl-D-glutaminyl-meso-2,6-diaminopimeloyl-D-alanyl-D-alanine  (cytosol)
   Genes: glnA [LS215_RS09310] and LS215_RS14535 and LS215_RS01280

Genes: LS215_RS01505, LS215_RS01280, glnA, LS215_RS14535